Ubiquinone and other terpenoid-quinone biosynthesis - Selenomonas dianae
KEGG pathway sdia00130
Organism: Selenomonas dianae (Prokaryotes > Bacteria > other Bacillota > Selenomonas)
Derived from the reference map by orthology, which does not show that the pathway is active here.
Class: Metabolism > Metabolism of cofactors and vitamins

Ubiquinone (UQ), also called coenzyme Q, and plastoquinone (PQ) are electron carriers in oxidative phosphorylation and photosynthesis, respectively. The quinoid nucleus of ubiquinone is derived from the shikimate pathway; 4-hydroxybenzoate is directly formed from chorismate in bacteria, while it can be formed from either chorismate or tyrosine in yeast. The following biosynthesis of terpenoid moiety involves reactions of prenylation, decarboxylation, and three hydroxylations alternating with three methylations. The order of these reactions are somewhat different between bacteria and yeast. Phylloquinone (vitamin K1), menaquinone (vitamin K2), and tocopherol (vitamin E) are fat-soluble vitamins. Phylloquinone is a compound present in all photosynthetic plants serving as a cofactor for photosystem I-mediated electron transport. Menaquinone is an obligatory component of the electron-transfer pathway in bacteria.

Menaquinone biosynthesis, modified futalosine pathway (module M00931, partly present):
1) Chorismate => 3-[(1-Carboxyvinyl)oxy]benzoate. Chorismate <=> 3-[(1-Carboxyvinyl)oxy]benzoate + H2O (R10666, EC 4.2.1.151). Catalysed by chorismate dehydratase: QU667_00315.
2) 3-[(1-Carboxyvinyl)oxy]benzoate => 6-Amino-6-deoxyfutalosine. S-Adenosyl-L-methionine + 3-[(1-Carboxyvinyl)oxy]benzoate + H2O <=> 6-Amino-6-deoxyfutalosine + L-Methionine + HCO3- (R10667, EC 2.5.1.120). Catalysed by aminodeoxyfutalosine synthase: mqnE (QU667_00670), QU667_00705.
3) 6-Amino-6-deoxyfutalosine => Dehypoxanthine futalosine. Reaction R10668. No gene is listed for this step.
4) Dehypoxanthine futalosine => Cyclic dehypoxanthine futalosine. Dehypoxanthine futalosine + S-Adenosyl-L-methionine <=> Cyclic dehypoxanthine futalosine + 5'-Deoxyadenosine + L-Methionine (R08588, EC 1.21.98.1). Catalysed by cyclic dehypoxanthinyl futalosine synthase: mqnC (QU667_00710).
5) Cyclic dehypoxanthine futalosine => 1,4-Dihydroxy-6-naphthoate. Reaction R08589. No gene is listed for this step.

Further reactions:
* 4-Hydroxybenzoate + all-trans-Polyprenyl diphosphate => 4-Hydroxy-3-polyprenylbenzoate. all-trans-Polyprenyl diphosphate + 4-Hydroxybenzoate <=> 4-Hydroxy-3-polyprenylbenzoate + Diphosphate (R05000, EC 2.5.1.39). Catalysed by 4-hydroxybenzoate polyprenyltransferase: QU667_09650.
* 4-Hydroxy-3-polyprenylbenzoate => 2-Polyprenylphenol. 2-Polyprenylphenol + CO2 <=> 4-Hydroxy-3-polyprenylbenzoate (R04985, EC 4.1.1.98). Catalysed by 4-hydroxy-3-polyprenylbenzoate decarboxylase: QU667_09655; flavin prenyltransferase: QU667_02000.
